Chorismate biosynthesis in Clavibacter lycopersici

Class: Metabolic intermediate biosynthesis. Proteins placed by automatic annotation (unreviewed entries).

Sub-pathway: chorismate from D-erythrose 4-phosphate and phosphoenolpyruvate
Step 1 of 7: 3-deoxy-7-phosphoheptulonate synthase (EC 2.5.1.54). Genes: DZG00_00765 (A0A399TFH4)
  D-erythrose 4-phosphate + phosphoenolpyruvate + H2O = 7-phospho-2-dehydro-3-deoxy-D-arabino-heptonate + phosphate [RHEA:14717]
Step 2 of 7: 3-dehydroquinate synthase (EC 4.2.3.4). Genes: aroB (DZG00_08575, A0A399T5B1)
  7-phospho-2-dehydro-3-deoxy-D-arabino-heptonate = 3-dehydroquinate + phosphate [RHEA:21968]
Step 3 of 7: 3-dehydroquinate dehydratase (EC 4.2.1.10). Genes: aroQ (DZG00_08565, A0A399T6Z6)
  3-dehydroquinate = 3-dehydroshikimate + H2O [RHEA:21096]
Step 5 of 7: shikimate kinase (EC 2.7.1.71). Genes: aroK (DZG00_08580, A0A399TBP0)
  shikimate + ATP = 3-phosphoshikimate + ADP + H(+) [RHEA:13121]
Step 6 of 7: 3-phosphoshikimate 1-carboxyvinyltransferase (EC 2.5.1.19). Genes: aroA (DZG00_03025, A0A399T9F9)
  3-phosphoshikimate + phosphoenolpyruvate = 5-O-(1-carboxyvinyl)-3-phosphoshikimate + phosphate [RHEA:21256]
Step 7 of 7: chorismate synthase (EC 4.2.3.5). Genes: aroC (DZG00_08585, A0A399T9A0)
  5-O-(1-carboxyvinyl)-3-phosphoshikimate = chorismate + phosphate [RHEA:21020]
